7-cyano-7-deazaguanine biosynthesis in Methylacidimicrobium cyclopophantes

Class: Purine metabolism. Proteins placed by automatic annotation (unreviewed entries).

Member: 6-carboxytetrahydropterin synthase (EC 4.1.2.50). Genes: queD/ptpS/PTS (MAMC_01970, A0A5E6MPV7)
  7,8-dihydroneopterin 3'-triphosphate + H2O = 6-carboxy-5,6,7,8-tetrahydropterin + triphosphate + acetaldehyde + 2 H(+) [RHEA:27966]
Member: 7-carboxy-7-deazaguanine synthase (EC 4.3.99.3). Genes: queE (MAMC_01976, A0A5E6MJF0)
  6-carboxy-5,6,7,8-tetrahydropterin + H(+) = 7-carboxy-7-carbaguanine + NH4(+) [RHEA:27974]
